phytochelatins biosynthesis

Organism: Sphagnum fallax
Source: SfallaxCyc enzyme list, placed on PMN pathways by enzyme name (computationally predicted pathway/genome database)

Reactions in order:
1. a phytochelatin + glutathione => a phytochelatin + glycine (EC 2.3.2.15; 2.3.2.15-RXN)
   enzyme: phytochelatin synthase, encoded by Sphfalx03G058200

Genes (1): Sphfalx03G058200

Identifier: PWY-6745
Synonyms: biosynthesis of heavy metal-binding ligands
Pathway class: Detoxification
Evidence in the reference record: computational

Summary (from the reference record of this pathway):
Phytochelatins are oligomers of glutathione that function as metal chelators and are vital for heavy metal detoxification by organisms [PMID 19224399]. They are widely distributed among living organisms including fungi, algae, nematodes and higher plants. Phytochelatins are formed by the action of the enzyme phytochelatin synthase [PMID 21369921]. The enzyme mechanism has been studied in detail and it appears that the substrate is glutathione molecules with blocked thiol groups. Increase in the amount of heavy metals leads to glutathione being blocked, which in turn results in increased phytochelatin synthase activity in the cells [PMID 19067014, 19017114]. In higher plants the phytochelatins are transported to the vacuoles for the sequestering of metal ions away from proteins in the cytosol.
